L-cysteine biosynthesis in Stenotrophomonas humi

Class: Amino-acid biosynthesis. Proteins placed by automatic annotation (unreviewed entries).

Sub-pathway: L-cysteine from L-serine
Step 1 of 2. Genes: ABB26_01455 (A0A0R0CIE6)
  succinyl-CoA + L-serine = O-succinyl-L-serine + CoA [RHEA:52820]
Step 2 of 2: cysteine synthase (EC 2.5.1.47). Genes: ABB26_06405 (A0A0R0CHF5)
  O-acetyl-L-serine + hydrogen sulfide = L-cysteine + acetate [RHEA:14829]
